Protein neddylation in Edhazardia aedis USNM 41457

Class: Protein modification. Proteins placed by automatic annotation (unreviewed entries).

Other members. Genes: EDEG_00903 (J9DB47)
